A KEGG organism pathway
Organism: Thermotoga maritima MSB8 (Prokaryotes > Bacteria > Thermotogota > Thermotoga)
Genes are placed on KEGG's reference pathway by orthology. The organism may not use every step.

Interactions and regulation (reference wiring, genes placed by orthology)
- Tmari_0702 [cheA] activates Tmari_0700 [cheY] and Tmari_0405 [cheB] by phosphorylation.
- Tmari_0405 [cheB] activates and inhibits Tmari_1434 [mcp] group (Tmari_1434 [mcp], Tmari_0020 [mcp], Tmari_0920 [mcp], Tmari_1149 [mcp], Tmari_1153 [mcp], Tmari_0426 [mcp]) by demethylation.
- Tmari_1434 [mcp] group activates the complex of Tmari_0701 [cheW]/Tmari_0719 [cheW] + Tmari_0702 [cheA].
- Tmari_0700 [cheY] acts indirectly on the complex of Tmari_0680 [fliN] + Tmari_0679 [fliM] + Tmari_0218 [fliG].
- Tmari_0700 [cheY] dissociates from Tmari_0906 [cheC].
- Tmari_0906 [cheC] binds Tmari_0905 [cheD].
- Tmari_0905 [cheD] activates Tmari_1434 [mcp] group.
- The complex of Tmari_0680 [fliN] + Tmari_0679 [fliM] + Tmari_0218 [fliG] acts indirectly on the complex of Tmari_0676 [motA] + Tmari_0677 [motB].
- Tmari_0461 [cheR] activates and inhibits Tmari_1434 [mcp] group by methylation.
- Tmari_1627 [cheX] inhibits Tmari_0700 [cheY] by dephosphorylation.
- Tmari_0680 [fliN] inhibits Tmari_0700 [cheY] by dephosphorylation.
- Maltose activates Tmari_1847 [malE]/Tmari_1211 [malE].
- D-Ribose activates Tmari_0111 [rbsB]/Tmari_0960 [rbsB]/Tmari_1858 [rbsB].

Genes
- Tmari_1434: Methyl-accepting chemotaxis protein [K03406]
- Tmari_0020: methyl-accepting chemotaxis sensory transducer [K03406]
- Tmari_0920: methyl-accepting chemotaxis protein [K03406]
- Tmari_1149: Methyl-accepting chemotaxis protein [K03406]
- Tmari_1153: Methyl-accepting chemotaxis protein [K03406]
- Tmari_0426: methyl-accepting chemotaxis protein [K03406]
- Tmari_1847: Maltose/maltodextrin ABC transporter, substrate binding periplasmic protein MalE [K10108]
- Tmari_1211: Maltose/maltodextrin ABC transporter, substrate binding periplasmic protein MalE [K10108]
- Tmari_0111: putative beta-xyloside ABC transporter, substrate-binding component [K10439]
- Tmari_0960: Ribose ABC transport system, periplasmic ribose-binding protein RbsB [K10439]
- Tmari_1858: putative beta-xyloside ABC transporter, substrate-binding component [K10439]
- Tmari_0702: Signal transduction histidine kinase CheA [K03407; EC 2.7.13.3]
- Tmari_0701: Positive regulator of CheA protein activity (CheW) [K03408]
- Tmari_0719: Positive regulator of CheA protein activity (CheW) [K03408]
- Tmari_0700: Chemotaxis regulator - transmits chemoreceptor signals to flagelllar motor components CheY [K03413]
- Tmari_0906: Chemotaxis protein CheC --inhibitor of MCP methylation [K03410]
- Tmari_1627: Chemotaxis protein CheX [K03409]
- Tmari_0405: Chemotaxis response regulator protein-glutamate methylesterase CheB [K03412; EC 3.1.1.61, 3.5.1.44]
- Tmari_0905: Chemotaxis protein CheD [K03411; EC 3.5.1.44]
- Tmari_0461: Chemotaxis protein methyltransferase CheR [K00575; EC 2.1.1.80]
- Tmari_0218: Flagellar motor switch protein FliG [K02410]
- Tmari_0679: Flagellar motor switch protein FliM [K02416]
- Tmari_0680: Flagellar motor switch protein FliN [K02417]
- Tmari_0676: Flagellar motor rotation protein MotA [K02556]
- Tmari_0677: Flagellar motor rotation protein MotB [K02557]

This pathway is Bacterial chemotaxis - Thermotoga maritima MSB8.
KEGG pathway tmm02030
Class: Cellular Processes > Cell motility

Chemotaxis is the process by which cells sense chemical gradients in their environment and then move towards more favorable conditions. In chemotaxis, events at the receptors control autophosphorylation of the CheA histidine kinase, and the phosphohistidine is the substrate for the response regulator CheY, which catalyzes the transfer of the phosphoryl group to a conserved aspartate. The resulting CheY-P can interact with the switch mechanism in the motor. This interaction causes a change in behavior, such as in direction or speed of rotation of flagella.
